Thhalv10015583m.g targets
Eutrema salsugineum, PlantRegMap

Method: promoter scan with the factor's binding motif, no further support

Genes with the motif in their promoter (1179):
Thhalv10000016m.g, Thhalv10000018m.g, Thhalv10000028m.g, Thhalv10000037m.g, Thhalv10000057m.g, Thhalv10000064m.g, Thhalv10000074m.g, Thhalv10000075m.g, Thhalv10000078m.g, Thhalv10000086m.g, Thhalv10000112m.g, Thhalv10000176m.g, Thhalv10000178m.g, Thhalv10000186m.g, Thhalv10000203m.g, Thhalv10000204m.g, Thhalv10000210m.g, Thhalv10000222m.g, Thhalv10000230m.g, Thhalv10000257m.g, Thhalv10000258m.g, Thhalv10000260m.g, Thhalv10000283m.g, Thhalv10000323m.g, Thhalv10000355m.g,
Thhalv10000361m.g, Thhalv10000377m.g, Thhalv10000430m.g, Thhalv10000443m.g, Thhalv10000445m.g, Thhalv10000462m.g, Thhalv10000500m.g, Thhalv10000505m.g, Thhalv10000515m.g, Thhalv10000538m.g, Thhalv10000557m.g, Thhalv10000558m.g, Thhalv10000573m.g, Thhalv10000578m.g, Thhalv10000642m.g, Thhalv10000673m.g, Thhalv10000678m.g, Thhalv10000680m.g, Thhalv10000685m.g, Thhalv10000686m.g, Thhalv10000688m.g, Thhalv10000707m.g, Thhalv10000748m.g, Thhalv10000776m.g, Thhalv10000790m.g,
Thhalv10000791m.g, Thhalv10000793m.g, Thhalv10000816m.g, Thhalv10000828m.g, Thhalv10000836m.g, Thhalv10000843m.g, Thhalv10000920m.g, Thhalv10001040m.g, Thhalv10001063m.g, Thhalv10001108m.g, Thhalv10001110m.g, Thhalv10001158m.g, Thhalv10001191m.g, Thhalv10001228m.g, Thhalv10001286m.g, Thhalv10001343m.g, Thhalv10001363m.g, Thhalv10001399m.g, Thhalv10001463m.g, Thhalv10001598m.g, Thhalv10001599m.g, Thhalv10001638m.g, Thhalv10001677m.g, Thhalv10001723m.g, Thhalv10001750m.g,
Thhalv10001755m.g, Thhalv10001790m.g, Thhalv10001792m.g, Thhalv10001802m.g, Thhalv10001810m.g, Thhalv10001815m.g, Thhalv10001825m.g, Thhalv10001842m.g, Thhalv10001846m.g, Thhalv10001856m.g, Thhalv10001875m.g, Thhalv10001876m.g, Thhalv10001931m.g, Thhalv10001946m.g, Thhalv10001949m.g, Thhalv10002009m.g, Thhalv10002060m.g, Thhalv10002070m.g, Thhalv10002092m.g, Thhalv10002155m.g, Thhalv10002158m.g, Thhalv10002173m.g, Thhalv10002203m.g, Thhalv10002233m.g, Thhalv10002235m.g,
Thhalv10002236m.g, Thhalv10002256m.g, Thhalv10002274m.g, Thhalv10002279m.g, Thhalv10002332m.g, Thhalv10002333m.g, Thhalv10002379m.g, Thhalv10002461m.g, Thhalv10002477m.g, Thhalv10002491m.g, Thhalv10002537m.g, Thhalv10002559m.g, Thhalv10002583m.g, Thhalv10002659m.g, Thhalv10002665m.g, Thhalv10002674m.g, Thhalv10002683m.g, Thhalv10002690m.g, Thhalv10002742m.g, Thhalv10002749m.g, Thhalv10002766m.g, Thhalv10002771m.g, Thhalv10002792m.g, Thhalv10002805m.g, Thhalv10002806m.g,
Thhalv10002819m.g, Thhalv10002826m.g, Thhalv10002827m.g, Thhalv10002828m.g, Thhalv10002861m.g, Thhalv10002887m.g, Thhalv10002892m.g, Thhalv10002902m.g, Thhalv10002933m.g, Thhalv10002948m.g, Thhalv10002995m.g, Thhalv10003035m.g, Thhalv10003043m.g, Thhalv10003060m.g, Thhalv10003063m.g, Thhalv10003065m.g, Thhalv10003071m.g, Thhalv10003072m.g, Thhalv10003092m.g, Thhalv10003104m.g, Thhalv10003130m.g, Thhalv10003157m.g, Thhalv10003186m.g, Thhalv10003309m.g, Thhalv10003343m.g,
Thhalv10003353m.g, Thhalv10003362m.g, Thhalv10003389m.g, Thhalv10003391m.g, Thhalv10003431m.g, Thhalv10003487m.g, Thhalv10003495m.g, Thhalv10003515m.g, Thhalv10003540m.g, Thhalv10003587m.g, Thhalv10003670m.g, Thhalv10003732m.g, Thhalv10003755m.g, Thhalv10003773m.g, Thhalv10003863m.g, Thhalv10003864m.g, Thhalv10003894m.g, Thhalv10003897m.g, Thhalv10003900m.g, Thhalv10003948m.g, Thhalv10003978m.g, Thhalv10003979m.g, Thhalv10003981m.g, Thhalv10004036m.g, Thhalv10004116m.g,
Thhalv10004167m.g, Thhalv10004175m.g, Thhalv10004202m.g, Thhalv10004205m.g, Thhalv10004209m.g, Thhalv10004267m.g, Thhalv10004346m.g, Thhalv10004383m.g, Thhalv10004502m.g, Thhalv10004508m.g, Thhalv10004561m.g, Thhalv10004596m.g, Thhalv10004705m.g, Thhalv10004729m.g, Thhalv10004733m.g, Thhalv10004753m.g, Thhalv10004797m.g, Thhalv10004874m.g, Thhalv10004879m.g, Thhalv10004936m.g, Thhalv10004981m.g, Thhalv10004993m.g, Thhalv10005088m.g, Thhalv10005092m.g, Thhalv10005108m.g,
Thhalv10005112m.g, Thhalv10005127m.g, Thhalv10005170m.g, Thhalv10005240m.g, Thhalv10005289m.g, Thhalv10005303m.g, Thhalv10005317m.g, Thhalv10005348m.g, Thhalv10005358m.g, Thhalv10005364m.g, Thhalv10005436m.g, Thhalv10005465m.g, Thhalv10005472m.g, Thhalv10005495m.g, Thhalv10005499m.g, Thhalv10005582m.g, Thhalv10005604m.g, Thhalv10005635m.g, Thhalv10005646m.g, Thhalv10005685m.g, Thhalv10005688m.g, Thhalv10005694m.g, Thhalv10005697m.g, Thhalv10005710m.g, Thhalv10005810m.g,
Thhalv10005832m.g, Thhalv10005863m.g, Thhalv10005884m.g, Thhalv10005920m.g, Thhalv10005928m.g, Thhalv10005934m.g, Thhalv10005957m.g, Thhalv10005998m.g, Thhalv10006021m.g, Thhalv10006082m.g, Thhalv10006087m.g, Thhalv10006200m.g, Thhalv10006212m.g, Thhalv10006234m.g, Thhalv10006249m.g, Thhalv10006257m.g, Thhalv10006319m.g, Thhalv10006370m.g, Thhalv10006380m.g, Thhalv10006381m.g, Thhalv10006422m.g, Thhalv10006479m.g, Thhalv10006480m.g, Thhalv10006492m.g, Thhalv10006519m.g,
Thhalv10006532m.g, Thhalv10006551m.g, Thhalv10006573m.g, Thhalv10006599m.g, Thhalv10006620m.g, Thhalv10006630m.g, Thhalv10006633m.g, Thhalv10006634m.g, Thhalv10006636m.g, Thhalv10006650m.g, Thhalv10006677m.g, Thhalv10006705m.g, Thhalv10006733m.g, Thhalv10006736m.g, Thhalv10006738m.g, Thhalv10006840m.g, Thhalv10006846m.g, Thhalv10006932m.g, Thhalv10006944m.g, Thhalv10006994m.g, Thhalv10006998m.g, Thhalv10007020m.g, Thhalv10007027m.g, Thhalv10007042m.g, Thhalv10007048m.g,
Thhalv10007063m.g, Thhalv10007226m.g, Thhalv10007261m.g, Thhalv10007278m.g, Thhalv10007283m.g, Thhalv10007293m.g, Thhalv10007311m.g, Thhalv10007335m.g, Thhalv10007361m.g, Thhalv10007385m.g, Thhalv10007409m.g, Thhalv10007427m.g, Thhalv10007440m.g, Thhalv10007445m.g, Thhalv10007446m.g, Thhalv10007474m.g, Thhalv10007501m.g, Thhalv10007520m.g, Thhalv10007530m.g, Thhalv10007532m.g, Thhalv10007546m.g, Thhalv10007550m.g, Thhalv10007568m.g, Thhalv10007619m.g, Thhalv10007637m.g,
Thhalv10007648m.g, Thhalv10007663m.g, Thhalv10007728m.g, Thhalv10007732m.g, Thhalv10007745m.g, Thhalv10007775m.g, Thhalv10007816m.g, Thhalv10007819m.g, Thhalv10007826m.g, Thhalv10007907m.g, Thhalv10007924m.g, Thhalv10007943m.g, Thhalv10007969m.g, Thhalv10008043m.g, Thhalv10008078m.g, Thhalv10008112m.g, Thhalv10008114m.g, Thhalv10008129m.g, Thhalv10008144m.g, Thhalv10008153m.g, Thhalv10008190m.g, Thhalv10008200m.g, Thhalv10008273m.g, Thhalv10008312m.g, Thhalv10008335m.g,
Thhalv10008337m.g, Thhalv10008352m.g, Thhalv10008381m.g, Thhalv10008386m.g, Thhalv10008387m.g, Thhalv10008406m.g, Thhalv10008448m.g, Thhalv10008470m.g, Thhalv10008546m.g, Thhalv10008580m.g, Thhalv10008588m.g, Thhalv10008687m.g, Thhalv10008752m.g, Thhalv10008753m.g, Thhalv10008810m.g, Thhalv10008823m.g, Thhalv10008838m.g, Thhalv10008860m.g, Thhalv10008909m.g, Thhalv10008923m.g, Thhalv10008939m.g, Thhalv10008997m.g, Thhalv10008999m.g, Thhalv10009004m.g, Thhalv10009025m.g,
Thhalv10009042m.g, Thhalv10009078m.g, Thhalv10009087m.g, Thhalv10009143m.g, Thhalv10009164m.g, Thhalv10009214m.g, Thhalv10009224m.g, Thhalv10009232m.g, Thhalv10009320m.g, Thhalv10009354m.g, Thhalv10009365m.g, Thhalv10009403m.g, Thhalv10009411m.g, Thhalv10009446m.g, Thhalv10009475m.g, Thhalv10009515m.g, Thhalv10009520m.g, Thhalv10009522m.g, Thhalv10009550m.g, Thhalv10009580m.g, Thhalv10009701m.g, Thhalv10009719m.g, Thhalv10009730m.g, Thhalv10009735m.g, Thhalv10009744m.g,
Thhalv10009766m.g, Thhalv10009769m.g, Thhalv10009795m.g, Thhalv10009815m.g, Thhalv10009838m.g, Thhalv10009842m.g, Thhalv10009853m.g, Thhalv10009902m.g, Thhalv10009912m.g, Thhalv10009922m.g, Thhalv10009924m.g, Thhalv10009938m.g, Thhalv10009943m.g, Thhalv10009968m.g, Thhalv10009969m.g, Thhalv10010010m.g, Thhalv10010024m.g, Thhalv10010036m.g, Thhalv10010040m.g, Thhalv10010059m.g, Thhalv10010060m.g, Thhalv10010075m.g, Thhalv10010099m.g, Thhalv10010102m.g, Thhalv10010105m.g,
Thhalv10010148m.g, Thhalv10010188m.g, Thhalv10010198m.g, Thhalv10010213m.g, Thhalv10010221m.g, Thhalv10010225m.g, Thhalv10010282m.g, Thhalv10010315m.g, Thhalv10010340m.g, Thhalv10010381m.g, Thhalv10010387m.g, Thhalv10010476m.g, Thhalv10010492m.g, Thhalv10010519m.g, Thhalv10010561m.g, Thhalv10010601m.g, Thhalv10010616m.g, Thhalv10010630m.g, Thhalv10010640m.g, Thhalv10010670m.g, Thhalv10010731m.g, Thhalv10010734m.g, Thhalv10010761m.g, Thhalv10010772m.g, Thhalv10010773m.g,
Thhalv10010810m.g, Thhalv10010850m.g, Thhalv10010890m.g, Thhalv10010924m.g, Thhalv10010930m.g, Thhalv10010945m.g, Thhalv10010952m.g, Thhalv10010978m.g, Thhalv10011028m.g, Thhalv10011039m.g, Thhalv10011051m.g, Thhalv10011057m.g, Thhalv10011064m.g, Thhalv10011083m.g, Thhalv10011101m.g, Thhalv10011138m.g, Thhalv10011192m.g, Thhalv10011221m.g, Thhalv10011252m.g, Thhalv10011254m.g, Thhalv10011307m.g, Thhalv10011323m.g, Thhalv10011343m.g, Thhalv10011357m.g, Thhalv10011362m.g,
Thhalv10011364m.g, Thhalv10011366m.g, Thhalv10011376m.g, Thhalv10011398m.g, Thhalv10011404m.g, Thhalv10011432m.g, Thhalv10011453m.g, Thhalv10011479m.g, Thhalv10011495m.g, Thhalv10011513m.g, Thhalv10011580m.g, Thhalv10011597m.g, Thhalv10011640m.g, Thhalv10011645m.g, Thhalv10011651m.g, Thhalv10011682m.g, Thhalv10011690m.g, Thhalv10011711m.g, Thhalv10011812m.g, Thhalv10011873m.g, Thhalv10011900m.g, Thhalv10011901m.g, Thhalv10011933m.g, Thhalv10011937m.g, Thhalv10011941m.g,
Thhalv10011944m.g, Thhalv10011975m.g, Thhalv10011977m.g, Thhalv10011982m.g, Thhalv10012140m.g, Thhalv10012157m.g, Thhalv10012183m.g, Thhalv10012229m.g, Thhalv10012237m.g, Thhalv10012239m.g, Thhalv10012282m.g, Thhalv10012298m.g, Thhalv10012338m.g, Thhalv10012339m.g, Thhalv10012358m.g, Thhalv10012363m.g, Thhalv10012368m.g, Thhalv10012374m.g, Thhalv10012394m.g, Thhalv10012395m.g, Thhalv10012466m.g, Thhalv10012508m.g, Thhalv10012619m.g, Thhalv10012647m.g, Thhalv10012665m.g,
Thhalv10012709m.g, Thhalv10012721m.g, Thhalv10012735m.g, Thhalv10012803m.g, Thhalv10012885m.g, Thhalv10012958m.g, Thhalv10012996m.g, Thhalv10013008m.g, Thhalv10013017m.g, Thhalv10013020m.g, Thhalv10013022m.g, Thhalv10013049m.g, Thhalv10013058m.g, Thhalv10013122m.g, Thhalv10013125m.g, Thhalv10013127m.g, Thhalv10013162m.g, Thhalv10013189m.g, Thhalv10013207m.g, Thhalv10013210m.g, Thhalv10013211m.g, Thhalv10013240m.g, Thhalv10013367m.g, Thhalv10013394m.g, Thhalv10013397m.g,
Thhalv10013420m.g, Thhalv10013441m.g, Thhalv10013460m.g, Thhalv10013484m.g, Thhalv10013489m.g, Thhalv10013514m.g, Thhalv10013662m.g, Thhalv10013686m.g, Thhalv10013758m.g, Thhalv10013761m.g, Thhalv10013809m.g, Thhalv10013823m.g, Thhalv10013854m.g, Thhalv10013871m.g, Thhalv10013889m.g, Thhalv10013903m.g, Thhalv10013927m.g, Thhalv10013955m.g, Thhalv10013997m.g, Thhalv10014018m.g, Thhalv10014041m.g, Thhalv10014073m.g, Thhalv10014093m.g, Thhalv10014094m.g, Thhalv10014095m.g,
Thhalv10014118m.g, Thhalv10014122m.g, Thhalv10014149m.g, Thhalv10014173m.g, Thhalv10014201m.g, Thhalv10014216m.g, Thhalv10014278m.g, Thhalv10014289m.g, Thhalv10014321m.g, Thhalv10014336m.g, Thhalv10014349m.g, Thhalv10014368m.g, Thhalv10014379m.g, Thhalv10014414m.g, Thhalv10014433m.g, Thhalv10014455m.g, Thhalv10014518m.g, Thhalv10014537m.g, Thhalv10014552m.g, Thhalv10014559m.g, Thhalv10014610m.g, Thhalv10014627m.g, Thhalv10014705m.g, Thhalv10014740m.g, Thhalv10014771m.g,
Thhalv10014794m.g, Thhalv10014839m.g, Thhalv10014941m.g, Thhalv10014980m.g, Thhalv10014988m.g, Thhalv10015005m.g, Thhalv10015013m.g, Thhalv10015031m.g, Thhalv10015081m.g, Thhalv10015125m.g, Thhalv10015138m.g, Thhalv10015186m.g, Thhalv10015261m.g, Thhalv10015286m.g, Thhalv10015290m.g, Thhalv10015323m.g, Thhalv10015336m.g, Thhalv10015359m.g, Thhalv10015367m.g, Thhalv10015369m.g, Thhalv10015376m.g, Thhalv10015378m.g, Thhalv10015409m.g, Thhalv10015430m.g, Thhalv10015461m.g,
Thhalv10015490m.g, Thhalv10015496m.g, Thhalv10015515m.g, Thhalv10015533m.g, Thhalv10015544m.g, Thhalv10015594m.g, Thhalv10015600m.g, Thhalv10015604m.g, Thhalv10015611m.g, Thhalv10015654m.g, Thhalv10015674m.g, Thhalv10015675m.g, Thhalv10015695m.g, Thhalv10015698m.g, Thhalv10015712m.g, Thhalv10015722m.g, Thhalv10015731m.g, Thhalv10015792m.g, Thhalv10015802m.g, Thhalv10015814m.g, Thhalv10015849m.g, Thhalv10015852m.g, Thhalv10015858m.g, Thhalv10015877m.g, Thhalv10015882m.g,
Thhalv10015955m.g, Thhalv10015982m.g, Thhalv10016020m.g, Thhalv10016036m.g, Thhalv10016045m.g, Thhalv10016052m.g, Thhalv10016059m.g, Thhalv10016065m.g, Thhalv10016094m.g, Thhalv10016112m.g, Thhalv10016152m.g, Thhalv10016159m.g, Thhalv10016160m.g, Thhalv10016206m.g, Thhalv10016218m.g, Thhalv10016232m.g, Thhalv10016307m.g, Thhalv10016383m.g, Thhalv10016393m.g, Thhalv10016463m.g, Thhalv10016471m.g, Thhalv10016472m.g, Thhalv10016478m.g, Thhalv10016479m.g, Thhalv10016481m.g,
Thhalv10016487m.g, Thhalv10016507m.g, Thhalv10016511m.g, Thhalv10016624m.g, Thhalv10016735m.g, Thhalv10016779m.g, Thhalv10016794m.g, Thhalv10016819m.g, Thhalv10016884m.g, Thhalv10016895m.g, Thhalv10016998m.g, Thhalv10017002m.g, Thhalv10017009m.g, Thhalv10017019m.g, Thhalv10017066m.g, Thhalv10017127m.g, Thhalv10017144m.g, Thhalv10017165m.g, Thhalv10017194m.g, Thhalv10017205m.g, Thhalv10017306m.g, Thhalv10017356m.g, Thhalv10017367m.g, Thhalv10017424m.g, Thhalv10017440m.g,
Thhalv10017474m.g, Thhalv10017480m.g, Thhalv10017523m.g, Thhalv10017562m.g, Thhalv10017598m.g, Thhalv10017645m.g, Thhalv10017664m.g, Thhalv10017677m.g, Thhalv10017689m.g, Thhalv10017725m.g, Thhalv10017726m.g, Thhalv10017741m.g, Thhalv10017776m.g, Thhalv10017777m.g, Thhalv10017794m.g, Thhalv10017812m.g, Thhalv10017828m.g, Thhalv10017848m.g, Thhalv10017859m.g, Thhalv10017883m.g, Thhalv10017893m.g, Thhalv10017896m.g, Thhalv10017899m.g, Thhalv10017901m.g, Thhalv10017925m.g,
Thhalv10017945m.g, Thhalv10017962m.g, Thhalv10017983m.g, Thhalv10017988m.g, Thhalv10018010m.g, Thhalv10018022m.g, Thhalv10018033m.g, Thhalv10018035m.g, Thhalv10018047m.g, Thhalv10018050m.g, Thhalv10018075m.g, Thhalv10018093m.g, Thhalv10018097m.g, Thhalv10018171m.g, Thhalv10018182m.g, Thhalv10018192m.g, Thhalv10018202m.g, Thhalv10018216m.g, Thhalv10018285m.g, Thhalv10018339m.g, Thhalv10018366m.g, Thhalv10018369m.g, Thhalv10018391m.g, Thhalv10018418m.g, Thhalv10018458m.g,
Thhalv10018462m.g, Thhalv10018478m.g, Thhalv10018480m.g, Thhalv10018512m.g, Thhalv10018532m.g, Thhalv10018568m.g, Thhalv10018572m.g, Thhalv10018583m.g, Thhalv10018595m.g, Thhalv10018602m.g, Thhalv10018709m.g, Thhalv10018745m.g, Thhalv10018785m.g, Thhalv10018847m.g, Thhalv10018985m.g, Thhalv10019052m.g, Thhalv10019092m.g, Thhalv10019127m.g, Thhalv10019186m.g, Thhalv10019272m.g, Thhalv10019307m.g, Thhalv10019322m.g, Thhalv10019327m.g, Thhalv10019351m.g, Thhalv10019386m.g,
Thhalv10019441m.g, Thhalv10019452m.g, Thhalv10019458m.g, Thhalv10019462m.g, Thhalv10019473m.g, Thhalv10019475m.g, Thhalv10019520m.g, Thhalv10019566m.g, Thhalv10019591m.g, Thhalv10019628m.g, Thhalv10019632m.g, Thhalv10019712m.g, Thhalv10019732m.g, Thhalv10019744m.g, Thhalv10019780m.g, Thhalv10019803m.g, Thhalv10019828m.g, Thhalv10019831m.g, Thhalv10019838m.g, Thhalv10019854m.g, Thhalv10019861m.g, Thhalv10019864m.g, Thhalv10019987m.g, Thhalv10019994m.g, Thhalv10020048m.g,
Thhalv10020094m.g, Thhalv10020112m.g, Thhalv10020134m.g, Thhalv10020154m.g, Thhalv10020176m.g, Thhalv10020198m.g, Thhalv10020240m.g, Thhalv10020287m.g, Thhalv10020316m.g, Thhalv10020333m.g, Thhalv10020381m.g, Thhalv10020409m.g, Thhalv10020428m.g, Thhalv10020435m.g, Thhalv10020445m.g, Thhalv10020526m.g, Thhalv10020562m.g, Thhalv10020592m.g, Thhalv10020648m.g, Thhalv10020659m.g, Thhalv10020660m.g, Thhalv10020676m.g, Thhalv10020687m.g, Thhalv10020725m.g, Thhalv10020736m.g,
Thhalv10020746m.g, Thhalv10020831m.g, Thhalv10020849m.g, Thhalv10020852m.g, Thhalv10020860m.g, Thhalv10020885m.g, Thhalv10020901m.g, Thhalv10020929m.g, Thhalv10021004m.g, Thhalv10021020m.g, Thhalv10021050m.g, Thhalv10021056m.g, Thhalv10021064m.g, Thhalv10021122m.g, Thhalv10021175m.g, Thhalv10021206m.g, Thhalv10021240m.g, Thhalv10021242m.g, Thhalv10021266m.g, Thhalv10021274m.g, Thhalv10021377m.g, Thhalv10021451m.g, Thhalv10021460m.g, Thhalv10021481m.g, Thhalv10021484m.g,
Thhalv10021500m.g, Thhalv10021516m.g, Thhalv10021534m.g, Thhalv10021544m.g, Thhalv10021555m.g, Thhalv10021565m.g, Thhalv10021598m.g, Thhalv10021602m.g, Thhalv10021610m.g, Thhalv10021621m.g, Thhalv10021628m.g, Thhalv10021673m.g, Thhalv10021732m.g, Thhalv10021740m.g, Thhalv10021755m.g, Thhalv10021769m.g, Thhalv10021809m.g, Thhalv10021822m.g, Thhalv10021838m.g, Thhalv10021841m.g, Thhalv10021852m.g, Thhalv10021864m.g, Thhalv10021873m.g, Thhalv10021884m.g, Thhalv10021886m.g,
Thhalv10021944m.g, Thhalv10021953m.g, Thhalv10021970m.g, Thhalv10022011m.g, Thhalv10022074m.g, Thhalv10022083m.g, Thhalv10022098m.g, Thhalv10022103m.g, Thhalv10022117m.g, Thhalv10022121m.g, Thhalv10022127m.g, Thhalv10022137m.g, Thhalv10022140m.g, Thhalv10022149m.g, Thhalv10022151m.g, Thhalv10022158m.g, Thhalv10022165m.g, Thhalv10022181m.g, Thhalv10022238m.g, Thhalv10022297m.g, Thhalv10022314m.g, Thhalv10022335m.g, Thhalv10022343m.g, Thhalv10022385m.g, Thhalv10022396m.g,
Thhalv10022408m.g, Thhalv10022412m.g, Thhalv10022421m.g, Thhalv10022428m.g, Thhalv10022439m.g, Thhalv10022455m.g, Thhalv10022462m.g, Thhalv10022476m.g, Thhalv10022523m.g, Thhalv10022584m.g, Thhalv10022591m.g, Thhalv10022606m.g, Thhalv10022618m.g, Thhalv10022625m.g, Thhalv10022679m.g, Thhalv10022718m.g, Thhalv10022773m.g, Thhalv10022802m.g, Thhalv10022812m.g, Thhalv10022817m.g, Thhalv10022822m.g, Thhalv10022826m.g, Thhalv10022842m.g, Thhalv10022860m.g, Thhalv10022878m.g,
Thhalv10022886m.g, Thhalv10022904m.g, Thhalv10022947m.g, Thhalv10022953m.g, Thhalv10022992m.g, Thhalv10023043m.g, Thhalv10023052m.g, Thhalv10023055m.g, Thhalv10023076m.g, Thhalv10023084m.g, Thhalv10023140m.g, Thhalv10023149m.g, Thhalv10023167m.g, Thhalv10023171m.g, Thhalv10023199m.g, Thhalv10023202m.g, Thhalv10023229m.g, Thhalv10023238m.g, Thhalv10023250m.g, Thhalv10023251m.g, Thhalv10023261m.g, Thhalv10023263m.g, Thhalv10023265m.g, Thhalv10023282m.g, Thhalv10023299m.g,
Thhalv10023416m.g, Thhalv10023419m.g, Thhalv10023448m.g, Thhalv10023497m.g, Thhalv10023538m.g, Thhalv10023551m.g, Thhalv10023584m.g, Thhalv10023586m.g, Thhalv10023628m.g, Thhalv10023629m.g, Thhalv10023646m.g, Thhalv10023654m.g, Thhalv10023699m.g, Thhalv10023726m.g, Thhalv10023799m.g, Thhalv10023912m.g, Thhalv10023944m.g, Thhalv10023949m.g, Thhalv10023978m.g, Thhalv10024005m.g, Thhalv10024027m.g, Thhalv10024069m.g, Thhalv10024081m.g, Thhalv10024099m.g, Thhalv10024122m.g,
Thhalv10024136m.g, Thhalv10024139m.g, Thhalv10024181m.g, Thhalv10024184m.g, Thhalv10024193m.g, Thhalv10024198m.g, Thhalv10024252m.g, Thhalv10024275m.g, Thhalv10024286m.g, Thhalv10024299m.g, Thhalv10024312m.g, Thhalv10024323m.g, Thhalv10024354m.g, Thhalv10024371m.g, Thhalv10024420m.g, Thhalv10024457m.g, Thhalv10024475m.g, Thhalv10024490m.g, Thhalv10024519m.g, Thhalv10024527m.g, Thhalv10024572m.g, Thhalv10024605m.g, Thhalv10024673m.g, Thhalv10024713m.g, Thhalv10024733m.g,
Thhalv10024763m.g, Thhalv10024771m.g, Thhalv10024869m.g, Thhalv10024871m.g, Thhalv10024880m.g, Thhalv10024898m.g, Thhalv10024985m.g, Thhalv10025060m.g, Thhalv10025096m.g, Thhalv10025112m.g, Thhalv10025136m.g, Thhalv10025165m.g, Thhalv10025166m.g, Thhalv10025220m.g, Thhalv10025247m.g, Thhalv10025248m.g, Thhalv10025254m.g, Thhalv10025348m.g, Thhalv10025393m.g, Thhalv10025415m.g, Thhalv10025468m.g, Thhalv10025473m.g, Thhalv10025474m.g, Thhalv10025479m.g, Thhalv10025521m.g,
Thhalv10025601m.g, Thhalv10025678m.g, Thhalv10025679m.g, Thhalv10025736m.g, Thhalv10025819m.g, Thhalv10025826m.g, Thhalv10025849m.g, Thhalv10025961m.g, Thhalv10025991m.g, Thhalv10026013m.g, Thhalv10026037m.g, Thhalv10026072m.g, Thhalv10026093m.g, Thhalv10026114m.g, Thhalv10026134m.g, Thhalv10026169m.g, Thhalv10026175m.g, Thhalv10026192m.g, Thhalv10026255m.g, Thhalv10026305m.g, Thhalv10026431m.g, Thhalv10026440m.g, Thhalv10026512m.g, Thhalv10026547m.g, Thhalv10026557m.g,
Thhalv10026559m.g, Thhalv10026573m.g, Thhalv10026609m.g, Thhalv10026632m.g, Thhalv10026639m.g, Thhalv10026651m.g, Thhalv10026665m.g, Thhalv10026668m.g, Thhalv10026675m.g, Thhalv10026686m.g, Thhalv10026788m.g, Thhalv10026793m.g, Thhalv10026794m.g, Thhalv10026796m.g, Thhalv10026817m.g, Thhalv10026834m.g, Thhalv10026858m.g, Thhalv10026882m.g, Thhalv10026890m.g, Thhalv10026900m.g, Thhalv10026991m.g, Thhalv10026995m.g, Thhalv10026999m.g, Thhalv10027007m.g, Thhalv10027029m.g,
Thhalv10027031m.g, Thhalv10027050m.g, Thhalv10027061m.g, Thhalv10027065m.g, Thhalv10027071m.g, Thhalv10027076m.g, Thhalv10027079m.g, Thhalv10027096m.g, Thhalv10027097m.g, Thhalv10027112m.g, Thhalv10027116m.g, Thhalv10027185m.g, Thhalv10027193m.g, Thhalv10027211m.g, Thhalv10027213m.g, Thhalv10027239m.g, Thhalv10027243m.g, Thhalv10027248m.g, Thhalv10027255m.g, Thhalv10027267m.g, Thhalv10027274m.g, Thhalv10027297m.g, Thhalv10027306m.g, Thhalv10027319m.g, Thhalv10027323m.g,
Thhalv10027326m.g, Thhalv10027329m.g, Thhalv10027339m.g, Thhalv10027358m.g, Thhalv10027375m.g, Thhalv10027398m.g, Thhalv10027401m.g, Thhalv10027409m.g, Thhalv10027414m.g, Thhalv10027423m.g, Thhalv10027430m.g, Thhalv10027431m.g, Thhalv10027436m.g, Thhalv10027521m.g, Thhalv10027525m.g, Thhalv10027555m.g, Thhalv10027556m.g, Thhalv10027568m.g, Thhalv10027575m.g, Thhalv10027583m.g, Thhalv10027589m.g, Thhalv10027602m.g, Thhalv10027606m.g, Thhalv10027640m.g, Thhalv10027647m.g,
Thhalv10027753m.g, Thhalv10027786m.g, Thhalv10027793m.g, Thhalv10027799m.g, Thhalv10027829m.g, Thhalv10027834m.g, Thhalv10027865m.g, Thhalv10027919m.g, Thhalv10027951m.g, Thhalv10027970m.g, Thhalv10028039m.g, Thhalv10028061m.g, Thhalv10028069m.g, Thhalv10028085m.g, Thhalv10028089m.g, Thhalv10028111m.g, Thhalv10028126m.g, Thhalv10028133m.g, Thhalv10028151m.g, Thhalv10028160m.g, Thhalv10028166m.g, Thhalv10028186m.g, Thhalv10028206m.g, Thhalv10028293m.g, Thhalv10028316m.g,
Thhalv10028347m.g, Thhalv10028367m.g, Thhalv10028374m.g, Thhalv10028393m.g, Thhalv10028481m.g, Thhalv10028553m.g, Thhalv10028565m.g, Thhalv10028570m.g, Thhalv10028601m.g, Thhalv10028605m.g, Thhalv10028664m.g, Thhalv10028676m.g, Thhalv10028691m.g, Thhalv10028706m.g, Thhalv10028756m.g, Thhalv10028771m.g, Thhalv10028781m.g, Thhalv10028802m.g, Thhalv10028879m.g, Thhalv10028917m.g, Thhalv10028920m.g, Thhalv10028948m.g, Thhalv10028964m.g, Thhalv10028980m.g, Thhalv10028984m.g,
Thhalv10029056m.g, Thhalv10029064m.g, Thhalv10029107m.g, Thhalv10029112m.g, Thhalv10029132m.g, Thhalv10029147m.g, Thhalv10029197m.g, Thhalv10029211m.g, Thhalv10029223m.g, Thhalv10029225m.g, Thhalv10029233m.g, Thhalv10029259m.g, Thhalv10029275m.g, Thhalv10029282m.g, Thhalv10029285m.g, Thhalv10029298m.g, Thhalv10029307m.g, Thhalv10029320m.g, Thhalv10029328m.g, Thhalv10029338m.g, Thhalv10029356m.g, Thhalv10029375m.g, Thhalv10029427m.g, Thhalv10029437m.g, Thhalv10029438m.g,
Thhalv10029439m.g, Thhalv10029472m.g, Thhalv10029488m.g, Thhalv10029518m.g
